S-adenosyl-L-methionine biosynthesis in Crocodylus porosus

Class: Amino-acid biosynthesis. Proteins placed by automatic annotation (unreviewed entries).

Sub-pathway: S-adenosyl-L-methionine from L-methionine
Step 1 of 1: methionine adenosyltransferase (EC 2.5.1.6). Genes: MAT1A (A0A7M4EU08), LOC109323469 (A0A7M4F9K7), MAT2A (A0A7M4FP63)
  L-methionine + ATP + H2O = S-adenosyl-L-methionine + phosphate + diphosphate [RHEA:21080]

Not placed at a step:
Other members. Genes: MAT2B (A0A7M4EGE8)
